One subsystem of Path2Models BMID000000141350, a genome-scale metabolic model of Serratia sp. AS12: 8 reactions and 10 genes.
The model assigns no subsystems; reactions are grouped by the KEGG pathway of their KEGG reaction, so a group may be only a fragment of its pathway. Arrows are two-way because the pipeline did not curate directions.

1. dienelactone hydrolase, EC 3.1.1.45
   H2O + 3-Chloro-2-methyldienelactone <=> H(+) + 3-chloro-2-methyl-maleylacetate  (intracellular)
   Genes: SerAS12_0199
   KEGG R09220

2. dienelactone hydrolase, EC 3.1.1.-, 3.1.1.45
   H2O + 2-chloro-5-methyl-dienelactone <=> H(+) + 2-chloro-5-methyl-maleylacetate  (intracellular)
   Genes: SerAS12_0199
   KEGG R09222

3. Toluene,NADPH:oxogen oxidoreductase (3-hydroxylating), EC 1.14.13.-
   H2O + 3-phenylphenol + NADP(+) <=> H(+) + dioxygen + NADPH + toluene  (intracellular)
   Genes: SerAS12_1249
   KEGG R03562

4. toluene,NADH:oxygen oxidoreductase (1,2-hydroxylating), EC 1.14.12.11
   H(+) + NADH(2-) + dioxygen + toluene <=> toluene-cis-1,2-dihydrodiol + NAD(+)  (intracellular)
   Genes: SerAS12_4176
   KEGG R03559

5. Benzaldehyde:NAD+ oxidoreductase, EC 1.17.1.4, 1.2.1.21, 1.2.1.24, 1.2.1.28, 1.2.1.29, 1.2.1.3, 1.2.1.36, 1.2.1.39, 1.2.1.5, 1.2.1.64, 1.5.1.12
   H2O + benzaldehyde + NAD(+) <=> 2 H(+) + NADH(2-) + benzoate  (intracellular)
   Genes: MetaCyc_GH4I_4510_MONOMER
   KEGG R01419, R01486

6. benzaldehyde:NADP+ oxidoreductase, EC 1.2.1.28, 1.2.1.5, 1.2.1.7
   H2O + benzaldehyde + NADP(+) <=> 2 H(+) + benzoate + NADPH  (intracellular)
   KEGG R01420

7. R09226, EC 3.1.1.-, 3.1.1.24
   H2O + 4-methyl-3-oxoadipate-enol-lactone <=> H(+) + 4-methyl-3-oxoadipate  (intracellular)
   Genes: MetaCyc_GH4I_1974_MONOMER or MetaCyc_GH4I_3175_MONOMER
   KEGG R09226

8. R05599, EC 4.2.1.-
   H2O + (E)-2-benzylidenesuccinyl-CoA(5-) <=> 2-carboxymethyl-3-hydroxyphenylpropionyl-CoA  (intracellular)
   Genes: MetaCyc_GH4I_1830_MONOMER or MetaCyc_GH4I_3216_MONOMER or MetaCyc_GH4I_3871_MONOMER or MetaCyc_GH4I_4942_MONOMER
   KEGG R05599

Subsystem: Toluene degradation